# Sulfoquinovose metabolism - Agrobacterium pusense CFBP5875
KEGG pathway rpus00566
Organism: Agrobacterium pusense CFBP5875 (Prokaryotes > Bacteria > Alphaproteobacteria > Agrobacterium)
Derived from the reference map by orthology, which does not show that the pathway is active here.

[Sulfoquinovose degradation, sulfoglycolytic Embden-Meyerhof pathway, beta-sulfoquinovose => (S)-DHPS (module M01049, partly present)]
Step 1: 6-Sulfo-beta-D-quinovose <=> 6-Deoxy-6-sulfo-D-fructose (R10765, EC 5.3.1.31). Catalysed by sulfoquinovose isomerase: CFBP5875_09175.
Step 2: 6-Deoxy-6-sulfo-D-fructose => 6-Deoxy-6-sulfo-D-fructose 1-phosphate. ATP + 6-Deoxy-6-sulfo-D-fructose <=> ADP + 6-Deoxy-6-sulfo-D-fructose 1-phosphate (R10970, EC 2.7.1.184). Catalysed by sulfofructose kinase: CFBP5875_10935.
Step 3: 6-Deoxy-6-sulfo-D-fructose 1-phosphate => (2S)-3-Sulfolactaldehyde. Reaction R10760. No gene is listed for this step.
Step 4: (2S)-3-Sulfolactaldehyde => (2S)-2,3-Dihydroxypropane-1-sulfonate. Reaction R10719. No gene is listed for this step.

[Further reactions]
- 6-Dehydro-D-glucose => D-Glucose. D-Glucose + NADP+ <=> 6-Dehydro-D-glucose + NADPH + H+ (R12997, EC 1.1.1.432). Catalysed by 6-dehydroglucose reductase: CFBP5875_21645.
- (2R)-3-Sulfolactate <=> 3-Sulfopyruvate. (2R)-3-Sulfolactate + NAD+ <=> 3-Sulfopyruvate + NADH + H+ (R07136, EC 1.1.1.37). Catalysed by malate dehydrogenase: mdh (CFBP5875_11610).
- Links (2R)-3-Sulfolactate and 3-Sulfopyruvate. (2R)-3-Sulfolactate + NADP+ <=> 3-Sulfopyruvate + NADPH + H+ (R07137, EC 1.1.1.338). Catalysed by (2R)-3-sulfolactate dehydrogenase (NADP+): CFBP5875_13395.

[Other genes on the map]
- CFBP5875_21610: alpha-glucosidase [K15922; EC 3.2.1.199]
- CFBP5875_21640: LLM class flavin-dependent oxidoreductase [K26058; EC 1.14.14.181]
- CFBP5875_21650: flavin reductase family protein [K28637; EC 1.5.1.42]

[Modules complete in this genome]
- Sulfoquinovose degradation, sulfoquinovose => glucose (M01051)
